KBase model GCF_000195935.2, a genome-scale metabolic model of Pyrococcus abyssi GE5: subsystems with one or two reactions
The model file names no subsystems; reactions are grouped by the subsystem or pathway that their identifiers have in BiGG, VMH, KEGG or MetaCyc, so a group may be only a fragment of its pathway.

Phenylalanine metabolism
1. 2-phenylacetamide amidohydrolase, EC 3.5.1.4
   H2O + H+ + 2-Phenylacetamide <-> NH3 + PACT  (cytosol)
   Genes: PAB_RS02175 and PAB_RS07515
2. L-Phenylalanine:2-oxoglutarate aminotransferase, EC 2.6.1.1, 2.6.1.5, 2.6.1.57
   2-Oxoglutarate + L-Phenylalanine <-> L-Glutamate + Phenylpyruvate  (cytosol)
   Genes: (PAB_RS06925 and PAB_RS04130) or PAB_RS01030

Alternate Carbon Metabolism
1. Lactose galactohydrolase, EC 3.2.1.108, 3.2.1.23
   H2O + LACT <-> D-Glucose + Galactose  (cytosol)
   Genes: PAB_RS05010 and PAB_RS08315 and PAB_RS08280

(aminomethyl)phosphonate degradation
1. diphosphate phosphohydrolase, EC 3.6.1.1
   H2O + PPi -> 2 Phosphate + H+  (cytosol)
   Genes: PAB_RS09120

Tyrosine metabolism
1. 5-Oxopent-3-ene-1,2,5-tricarboxylate carboxy-lyase, EC 4.1.1.68
   H+ + 5-Carboxy-2-oxohept-3-enedioate -> CO2 + 2-Hydroxyhepta-2,4-dienedioate  (cytosol)
   Genes: PAB_RS07505
2. rxn02885, EC 5.3.2.M1, 5.3.3.-
   2-Hydroxyhepta-2,4-dienedioate -> 2-Oxohept-3-enedioate  (cytosol)
   Genes: PAB_RS07505

Transport, extracellular
1. Na+/Proline-L symporter
   L-Proline [extracellular space] + Na+ [extracellular space] <-> L-Proline [cytosol] + Na+ [cytosol]
   Genes: PAB_RS04165 and PAB_RS04850 and PAB_RS00180
2. calcium transport in/out via proton antiporter, EC 2.A.19.-.-
   Ca2+ [extracellular space] + H+ [cytosol] -> Ca2+ [cytosol] + H+ [extracellular space]

Cysteine Metabolism
1. O3-acetyl-L-serine:thiosulfate 2-amino-2-carboxyethyltransferase (reducing, L-cysteine-forming), EC 2.5.1.47, 2.5.1.49
   H2S2O3 + O-Acetyl-L-serine + trdrd -> Acetate + H+ + Sulfite + L-Cysteine + trdox  (cytosol)
   Genes: PAB_RS01975

Transport, Vacuolar
1. H2Ot5
   H2O [cytosol] -> H2O [extracellular space]
2. GLUt2
   L-Glutamate [extracellular space] + H+ [extracellular space] <-> L-Glutamate [cytosol] + H+ [cytosol]
   Genes: PAB_RS04505

Purine and Pyrimidine Biosynthesis
1. dihydroorotic acid (menaquinone-8), EC 1.3.3.1
   S-Dihydroorotate + Menaquinone 8 -> Orotate + Menaquinol 8  (cytosol)
   Genes: PAB_RS03445 and PAB_RS09495

Propanoate metabolism
1. (S)-methylmalonyl-CoA carboxy-lyase (propanoyl-CoA-forming), EC 4.1.1.41, 4.1.1.94, 7.2.4.3
   H+ + D-methylmalonyl-CoA -> CO2 + Propionyl-CoA  (cytosol)
   Genes: PAB_RS04725 or PAB_RS04740
2. Propanoate:CoA ligase (ADP-forming), EC 6.2.1.13
   ATP + CoA + Propionate <-> ADP + Phosphate + Propionyl-CoA  (cytosol)
   Genes: PAB_RS03440 and PAB_RS06955 and PAB_RS01870 and PAB_RS01875 and PAB_RS01605

Peptidoglycan Metabolism
1. Undecaprenyl-diphospho-N-acetylmuramoyl-(N-acetylglucosamine)-, EC 6.3.1.2
   ATP + NH3 + Undecaprenyl-diphospho-N-acetylmuramoyl-(N-acetylglucosamine)-L-alanyl-D-glutamyl-L-lysyl-D-alanyl-D-alanine -> ADP + Phosphate + H+ + Undecaprenyl-diphospho-N-acetylmuramoyl-(N-acetylglucosamine)-L-alanyl-D-glutaminyl-L-lysyl-D-alanyl-D-alanine  (cytosol)
   Genes: PAB_RS08690

Aminobenzoate degradation
1. Acylamide aminohydrolase, EC 3.5.1.4
   H2O + Benzamide -> NH3 + Benzoate  (cytosol)
   Genes: PAB_RS02175 and PAB_RS07515
2. 4-Nitrophenyl phosphate phosphohydrolase, EC 3.1.3.1, 3.1.3.2, 3.1.3.41
   H2O + 4-Nitrophenyl phosphate -> Phosphate + PNP  (cytosol)
   Genes: PAB_RS05555

Starch and sucrose metabolism
1. cellobiose glucohydrolase, EC 3.2.1.21
   H2O + CELB -> 2 beta-D-Glucose  (cytosol)
   Genes: PAB_RS05010 and PAB_RS08315
2. cellobiose glucohydrolase, EC 3.2.1.21, 3.2.1.74
   H2O + CELB -> 2 D-Glucose  (cytosol)
   Genes: PAB_RS05010 and PAB_RS08315

Synthesis and degradation of ketone bodies
1. acetyl-CoA:acetoacetyl-CoA C-acetyltransferase (thioester-hydrolysing, carboxymethyl-forming), EC 2.3.3.10, 4.1.3.5
   H2O + Acetyl-CoA + Acetoacetyl-CoA -> CoA + H+ + HMG-CoA  (cytosol)
   Genes: PAB_RS07355

Pentose and glucuronate interconversions
1. UTP:alpha-D-glucose-1-phosphate uridylyltransferase, EC 2.7.7.9
   UTP + Glucose-1-phosphate <-> PPi + UDP-glucose  (cytosol)
   Genes: PAB_RS06180

Lipoic acid metabolism
1. ATP:lipoate adenylyltransferase, EC 2.7.7.63
   ATP + Lipoate <-> PPi + Lipoyl-AMP  (cytosol)
   Genes: PAB_RS03620

Threonine and Lysine Metabolism
1. (1R,2S)-1-hydroxybutane-1,2,4-tricarboxylate:NAD+ oxidoreductase (decarboxylating), EC 1.1.1.155, 1.1.1.87
   NAD + Homoisocitrate <-> NADH + H+ + Oxaloglutarate  (cytosol)
   Genes: PAB_RS02330
2. diaminopimelate dehydrogenase
   NADPH + NH3 + 2 H+ + tetrahydrodipicolinate -> NADP + meso-2,6-Diaminopimelate  (cytosol)

superpathway of chorismate metabolism
1. GTP 7,8-8,9-dihydrolase, EC 3.5.4.16
   H2O + GTP -> Formate + H+ + 7,8-Dihydroneopterin 3'-triphosphate  (cytosol)
   Genes: PAB_RS01845
2. 1,4-dihydroxy-2-naphthoate octaprenyltransferase, EC 2.5.1.74
   1-4-Dihydroxy-2-naphthoate + Farnesylfarnesylgeraniol -> CO2 + PPi + 2-Demethylmenaquinol 8  (cytosol)

choline-O-sulfate degradation
1. Choline sulfate sulfohydrolase, EC 3.1.6.6
   H2O + Choline sulfate -> Sulfate + H+ + Choline  (cytosol)
   Genes: PAB_RS06355

Lysine degradation
1. 6-Amino-2-oxohexanoate cyclation
   2-Oxo-6-aminocaproate -> H2O + H+ + delta1-Piperideine-2-carboxylate  (cytosol)

Galactose metabolism
1. UDPglucose 4-epimerase, EC 5.1.3.2
   UDP-glucose <-> UDP-galactose  (cytosol)
   Genes: PAB_RS08625 and PAB_RS01625

Oxidoreduction of electron transfer metabolites
1. NADH dehydrogenase (ubiquinone-8 & 3.5 protons), EC 1.6.5.3
   NADH [cytosol] + 4.5 H+ [cytosol] + Ubiquinone-8 [cytosol] <-> NAD [cytosol] + 3.5 H+ [extracellular space] + Ubiquinol-8 [cytosol]
   Genes: PAB_RS07590 or (PAB_RS03795 and PAB_RS03805 and PAB_RS03790 and PAB_RS03785 and PAB_RS03780 and PAB_RS03800 and PAB_RS03810)

Glutathione metabolism
1. L-cysteinylglycine dipeptidase, EC 3.4.11.1, 3.4.11.2, 3.4.11.23
   H2O + Cys-Gly <-> Glycine + L-Cysteine  (cytosol)
   Genes: PAB_RS07650 or PAB_RS05855 or PAB_RS01145 or PAB_RS01145
2. glutathione gamma-glutamylaminopeptidase, EC 2.3.2.2, 3.4.19.13
   L-Glutamate + Cys-Gly -> H2O + GSH  (cytosol)

Citrate cycle (TCA cycle)
1. (S)-malate hydro-lyase (fumarate-forming), EC 4.2.1.2
   L-Malate <-> H2O + Fumarate  (cytosol)
   Genes: PAB_RS02605 and PAB_RS02600
2. Isocitrate:NAD+ oxidoreductase (decarboxylating), EC 1.1.1.286, 1.1.1.41
   NAD + Isocitrate -> NADH + CO2 + 2-Oxoglutarate  (cytosol)

Vitamin B6 metabolism
1. O-Phospho-4-hydroxy-L-threonine phospho-lyase (adding water), EC 4.2.3.1
   H2O + 4-(Phosphonooxy)-threonine -> Phosphate + 4-Hydroxy-L-threonine  (cytosol)
   Genes: PAB_RS05525 and PAB_RS02875 and PAB_RS03985
2. Pyridoxal 5-phosphate synthase
   L-Glutamine + Glyceraldehyde3-phosphate + D-Ribulose5-phosphate -> 3 H2O + Phosphate + Pyridoxal phosphate + L-Glutamate + H+  (cytosol)
   Genes: PAB_RS04220 or PAB_RS04215

Glycerolipid metabolism
1. ATP:glycerol 3-phosphotransferase, EC 2.7.1.30
   ATP + Glycerol <-> ADP + H+ + Glycerol-3-phosphate  (cytosol)
   Genes: PAB_RS01430

Carbon fixation in photosynthetic organisms
1. D-Fructose 6-phosphate:D-glyceraldehyde-3-phosphate glycolaldehyde transferase, EC 2.2.1.1
   D-fructose-6-phosphate + Glyceraldehyde3-phosphate <-> D-Xylulose5-phosphate + D-Erythrose4-phosphate  (cytosol)
   Genes: PAB_RS02375 or PAB_RS02370
2. Sedoheptulose 1,7-bisphosphate D-glyceraldehyde-3-phosphate-lyase, EC 4.1.2.-, 4.1.2.13
   Sedoheptulose 1,7-bisphosphate -> Glycerone-phosphate + D-Erythrose4-phosphate  (cytosol)

Methionine and cysteine metabolism
1. O-Succinyl-L-homoserine succinate-lyase (adding cysteine), EC 2.5.1.48
   Succinate + H+ + Cystathionine <-> L-Cysteine + O-Succinyl-L-homoserine  (cytosol)
   Genes: PAB_RS04825

Central Metabolism
1. 2-oxoglutarate synthase (rev), EC 1.2.7.3
   CO2 + H+ + Succinyl-CoA + Reducedferredoxin <-> CoA + 2-Oxoglutarate + Oxidizedferredoxin  (cytosol)
   Genes: (PAB_RS02710 and PAB_RS02695) or (PAB_RS02720 and PAB_RS02705) or (PAB_RS02715 and PAB_RS02700) or PAB_RS02690

Channel-type facilitator
1. potassium transport out via proton antiport, EC 2.A.37.-.-
   H+ [extracellular space] + K+ [cytosol] <-> H+ [cytosol] + K+ [extracellular space]
   Genes: PAB_RS01965 or (PAB_RS09570 and PAB_RS01360)

Styrene degradation
1. AMID5, EC 3.5.1.4
   H2O + Acrylamide -> NH3 + Acrylate  (cytosol)
   Genes: PAB_RS02175 and PAB_RS07515

Nucleotide Metabolism
1. adenylate kinase (Inorganic triphosphate)
   AMP + Triphosphate <-> ADP + PPi  (cytosol)
   Genes: PAB_RS05940

arsenic detoxification (mammals)
1. arsenite transporter via uniport
   Arsenite [cytosol] <-> Arsenite [extracellular space]
   Genes: PAB_RS09155

superpathway of histidine, purine, and pyrimidine biosynthesis
1. (S)-dihydroorotate:quinone oxidoreductase, EC 1.3.3.1, 1.3.5.2
   S-Dihydroorotate + Ubiquinone-8 -> Orotate + Ubiquinol-8  (cytosol)
   Genes: PAB_RS03445 and PAB_RS09495

Tryptophan metabolism
1. Indole-3-acetamide amidohydrolase, EC 3.5.1.4
   H2O + Indole-3-acetamide -> NH3 + Indoleacetate  (cytosol)
   Genes: PAB_RS02175 and PAB_RS07515

superpathway of purine nucleotides de novo biosynthesis II
1. glycinamide ribonucleotide transformylase, EC 2.1.2.-
   ATP + Formate + GAR -> ADP + Phosphate + H+ + N-Formyl-GAR  (cytosol)
   Genes: PAB_RS08855

Fatty acid synthesis
1. Fatty acid biosynthesis (n-C18:0)
   8 H2O + 16 NADP + 7 CO2 + 7 ACP + Octadecanoyl-ACP -> 16 NADPH + 15 H+ + Acetoacetyl-ACP + 7 Malonyl-acyl-carrierprotein-  (cytosol)

Cell Envelope Biosynthesis
1. fatty-acid-CoA thioesterase (octadecenoate)
   H2O + Octadecenoyl-CoA -> CoA + 2 H+ + octadecenoate  (cytosol)
2. fatty-acid-CoA thioesterase (hexadecenoate)
   H2O + Hexadecenoyl-CoA -> CoA + 2 H+ + hexadecenoate  (cytosol)

Lipid A-core biosynthesis (E. coli K-12)
1. heptosyltransferase I (LPS core synthesis), EC 2.4.-.-
   3 H+ + kdo2-lipid a + ADP-L-glycero-D-manno-heptose -> ADP + heptosyl-kdo2-lipidA  (cytosol)
2. heptosyltransferase II (LPS core synthesis), EC 2.-.-.-
   ADP-L-glycero-D-manno-heptose + heptosyl-kdo2-lipidA -> ADP + heptosyl-heptosyl-kdo2-lipidA  (cytosol)

Chloroalkane and chloroalkene degradation
1. Formaldehyde:NAD+ oxidoreductase, EC 1.2.1.46
   H2O + NAD + Formaldehyde -> NADH + Formate + 2 H+  (cytosol)

Valine, leucine, and isoleucine metabolism
1. 3-isopropylmalate dehydrogenase
   NAD + 2-Isopropylmalate -> NADH + CO2 + 4MOP  (cytosol)

Toluene degradation
1. 4-Hydroxybenzaldehyde:NADP+ oxidoreductase, EC 1.2.1.7
   H2O + NADP + p-Hydroxybenzaldehyde -> NADPH + 2 H+ + 4-Hydroxybenzoate  (cytosol)

L-leucine degradation I
1. 4-methyl-2-oxopentanoate:NAD+ oxidoreductase (CoA-mehtylpropanoylating), EC 1.2.1.25
   NAD + CoA + 4MOP -> NADH + CO2 + Isovaleryl-CoA  (cytosol)

Proline Metabolism
1. D1-pyrroline-5-carboxylate dehydrogenase, mitochondrial
   NADPH + L-Glutamate + 2 H+ -> H2O + NADP + L-Glutamate5-semialdehyde  (cytosol)

L-lysine biosynthesis I
1. L-Aspartate-4-semialdehyde hydro-lyase (adding pyruvate and cyclizing), EC 4.2.1.52
   Pyruvate + L-Aspartate4-semialdehyde -> 2 H2O + H+ + Dihydrodipicolinate  (cytosol)

superpathway of (Kdo)2-lipid A biosynthesis
1. D-arabinose-5-phosphate aldose-ketose-isomerase, EC 5.3.1.13
   D-Ribulose5-phosphate -> D-Arabinose5-phosphate  (cytosol)

Caffeine metabolism
1. rxn07758, EC 1.13.12.-
   H2O + NADP + Formaldehyde + XAN -> NADPH + O2 + H+ + 3-Methylxanthine  (cytosol)
2. rxn07764, EC 1.13.12.-
   H2O + NADP + Formaldehyde + 3-Methylxanthine -> NADPH + O2 + H+ + Theophylline  (cytosol)

L-isoleucine degradation I
1. (S)-3-methyl-2-oxopentanoate:NAD+ 2-oxidoreductase (CoA-methylbutanoylating), EC 1.2.1.-, 1.2.1.25
   NAD + CoA + 3MOP -> NADH + CO2 + 2-Methylbutyryl-CoA  (cytosol)

heptadecane biosynthesis
1. stearate-[acyl-carrier-protein] ligase, EC 6.2.1.20
   ATP + ocdca + ACP -> PPi + AMP + 2 H+ + Octadecanoyl-ACP  (cytosol)

D-Alanine metabolism
1. D-AlanineD-Alanine ligase (ADP-forming), EC 6.3.2.4
   ATP + 2 D-Alanine -> ADP + Phosphate + H+ + Ala-Ala  (cytosol)

Teichoic acid biosynthesis
1. trans-hexaprenyltranstransferase, EC 2.5.1.-, 2.5.1.30
   Isopentenyldiphosphate + all-trans-Hexaprenyl diphosphate -> PPi + H+ + all-trans-Heptaprenyl diphosphate  (cytosol)

Fatty Acid Metabolism
1. Fatty acid oxidation (n-C16:1)
   7 H2O + ATP + 7 NAD + 8 CoA + 6 FAD + hexadecenoate -> 7 NADH + PPi + AMP + 8 Acetyl-CoA + 2 H+ + 6 FADH2  (cytosol)

sedoheptulose bisphosphate bypass
1. ATP:Sedoheptulose 7-phosphate 1-phosphotransferase, EC 2.7.1.11
   ATP + Sedoheptulose7-phosphate -> ADP + H+ + Sedoheptulose 1,7-bisphosphate  (cytosol)